Toluene degradation - Pantoea rwandensis
KEGG pathway kln00623
Organism: Pantoea rwandensis (Prokaryotes > Bacteria > Enterobacteria > Pantoea)
Derived from the reference map by orthology, which does not show that the pathway is active here.
Class: Metabolism > Xenobiotics biodegradation and metabolism

[Reactions]
- 3-Chloro-2-methyldienelactone => 3-Chloro-2-methylmaleylacetate. 3-Chloro-2-methyldienelactone + H2O <=> 3-Chloro-2-methylmaleylacetate (R09220, EC 3.1.1.45). Catalysed by carboxymethylenebutenolidase: LH22_01350.
- 2-Chloro-5-methyl-cis-dienelactone => 2-Chloro-5-methylmaleylacetate. 2-Chloro-5-methyl-cis-dienelactone + H2O <=> 2-Chloro-5-methylmaleylacetate (R09222, EC 3.1.1.45). Catalysed by carboxymethylenebutenolidase: LH22_01350.
